Organism: Petunia axillaris
Source: MapMan bin assignment (PLAZA 5.0)

Genes assigned to this bin (3):
- Peaxi162Scf01161g00325
- Peaxi162Scf00152g00612
- Peaxi162Scf00449g00512

MapMan bin: Secondary metabolism > terpenoids > cycloartenol biosynthesis > squalene epoxidase
Identifier: 9.1.5.2
Parent bin: Secondary metabolism > terpenoids > cycloartenol biosynthesis
